Inorganic Ion Transport and Metabolism in Weissella halotolerans DSM 20190
Subsystem of EMBL GEMs Weissella halotolerans DSM 20190, a genome-scale metabolic model of Weissella halotolerans DSM 20190. It holds 8 reactions and 5 genes.
The model file names no subsystems; reactions are grouped by the subsystem or pathway that their identifiers have in BiGG, VMH, KEGG or MetaCyc, so a group may be only a fragment of its pathway.

- Cadmium [periplasm] → Cadmium [cytosol]. Cadmium (+2) transport in via permease (no H+), no gene assigned.
- ATP [cytosol] + H2O [cytosol] + Fe2+ [periplasm] → ADP [cytosol] + Fe2+ [cytosol] + H+ [cytosol] + Phosphate [cytosol]. Iron (II) transport via ABC system (periplasm), encoded by WP_022791634.1 or WP_022791814.1.
- 4 Fe2+ + 4 H+ + O2 → 4 Fe3+ + 2 H2O in the periplasm. Ferroxidase (EC 1.16.3.1), encoded by WP_022791008.1.
- ATP [cytosol] + H2O [cytosol] + Magnesium [periplasm] → ADP [cytosol] + H+ [cytosol] + Magnesium [cytosol] + Phosphate [cytosol]. Magnesium (Mg+2) ABC transporter (ubtake, periplasm) (EC 3.6.3.2), encoded by WP_022792058.1.
- Ammonium [periplasm] ⇌ Ammonium [cytosol]. Ammonia reversible transport (periplasm), spontaneous (no gene).
- O2 [periplasm] ⇌ O2 [cytosol]. O2 transport via diffusion (periplasm), spontaneous (no gene).
- ATP [cytosol] + H2O [cytosol] + Zinc [cytosol] → ADP [cytosol] + H+ [cytosol] + Phosphate [cytosol] + Zinc [periplasm]. Zinc (Zn+2) ABC transporter, efflux (periplasm) (EC 3.6.3.5), encoded by WP_022791670.1.
- Zinc [periplasm] → Zinc [cytosol]. Zinc transport in via permease (no H+), no gene assigned.